Pathway: Butanoate metabolism - Kovacikia minuta
KEGG pathway kov00650
Organism: Kovacikia minuta (Prokaryotes > Bacteria > Cyanobacteriota > Kovacikia)
Projected from a reference pathway through KEGG orthologs, so not all of it need apply to this organism.
Class: Metabolism > Carbohydrate metabolism

Reactions
* Succinate semialdehyde => Succinate. Succinate semialdehyde + NAD+ + H2O <=> Succinate + NADH + H+ (R00713, EC 1.2.1.16). Catalysed by succinate-semialdehyde dehydrogenase / glutarate-semialdehyde dehydrogenase: K9N68_08145.
* Succinate semialdehyde => Succinate. Succinate semialdehyde + NADP+ + H2O <=> Succinate + NADPH + H+ (R00714, EC 1.2.1.16, 1.2.1.79). Catalysed by succinate-semialdehyde dehydrogenase / glutarate-semialdehyde dehydrogenase: K9N68_08145.
* Succinate <=> Fumarate. Quinone + Succinate <=> Hydroquinone + Fumarate (R02164, EC 1.3.5.1). Catalysed by succinate dehydrogenase flavoprotein subunit: K9N68_19290; succinate dehydrogenase iron-sulfur subunit: K9N68_15650; succinate dehydrogenase cytochrome b subunit: K9N68_00115.
* Pyruvate => Acetyl-CoA. Acetyl-CoA + Formate <=> CoA + Pyruvate (R00212, EC 2.3.1.54). Catalysed by formate C-acetyltransferase: pflB (K9N68_36220).
* Pyruvate => (S)-2-Acetolactate. (S)-2-Acetolactate + CO2 <=> 2 Pyruvate (R00226, EC 2.2.1.6). Catalysed by acetolactate synthase I/II/III large subunit: K9N68_08150, ilvB (K9N68_14655); acetolactate synthase I/III small subunit: ilvN (K9N68_27440).
* (S)-2-Acetolactate => (R)-Acetoin. (S)-2-Acetolactate <=> (R)-Acetoin + CO2 (R02948, EC 4.1.1.5). Catalysed by acetolactate decarboxylase: budA (K9N68_12630).
